Glycerolipid metabolism - Sphingopyxis granuli
KEGG pathway sgi00561
Organism: Sphingopyxis granuli (Prokaryotes > Bacteria > Alphaproteobacteria > Sphingopyxis)
The steps and any description are KEGG's general ones. This genome's genes are matched to them by orthology.
Class: Metabolism > Lipid metabolism

[Acylglycerol degradation (module M00098, complete in this genome)]
1. Triacylglycerol => 1,2-Diacyl-sn-glycerol. Triacylglycerol + H2O <=> 1,2-Diacyl-sn-glycerol + Fatty acid (R02250, EC 3.1.1.3). Catalysed by TAG lipase / steryl ester hydrolase / phospholipase A2 / LPA acyltransferase: SGRAN_3539.
2. 1,2-Diacyl-sn-glycerol => 1-Acylglycerol. 1,2-Diacyl-sn-glycerol + H2O <=> 1-Acylglycerol + Fatty acid (R02687, EC 3.1.1.3). Catalysed by TAG lipase / steryl ester hydrolase / phospholipase A2 / LPA acyltransferase: SGRAN_3539.
3. 1-Acylglycerol => Glycerol. 1-Acylglycerol + H2O <=> Glycerol + Fatty acid (R01351, EC 3.1.1.23). Catalysed by acylglycerol lipase: mglL (SGRAN_3538).

[Further reactions]
  sn-Glycerol 3-phosphate => 1-Acyl-sn-glycerol 3-phosphate. sn-Glycerol 3-phosphate + Acyl-CoA <=> 1-Acyl-sn-glycerol 3-phosphate + CoA (R00851, EC 2.3.1.15). Catalysed by glycerol-3-phosphate O-acyltransferase: SGRAN_3541.
  1-Acyl-sn-glycerol 3-phosphate => Phosphatidate. Phosphatidate + CoA <=> 1-Acyl-sn-glycerol 3-phosphate + Acyl-CoA (R02241, EC 2.3.1.51). Catalysed by 1-acyl-sn-glycerol-3-phosphate acyltransferase: plsC2 (SGRAN_4160); TAG lipase / steryl ester hydrolase / phospholipase A2 / LPA acyltransferase: SGRAN_3539.
  1,2-Diacyl-sn-glycerol => Triacylglycerol. Triacylglycerol + CoA <=> 1,2-Diacyl-sn-glycerol + Acyl-CoA (R02251, EC 2.3.1.20). Catalysed by wax synthase / diacylglycerol O-acyltransferase: atfA (SGRAN_3397).
  Glycerol => sn-Glycerol 3-phosphate. ATP + Glycerol <=> ADP + sn-Glycerol 3-phosphate (R00847, EC 2.7.1.30). Catalysed by glycerol kinase: glpK (SGRAN_2752).
  Acyl phosphate + sn-Glycerol 3-phosphate => 1-Acyl-sn-glycerol 3-phosphate. Acyl phosphate + sn-Glycerol 3-phosphate <=> 1-Acyl-sn-glycerol 3-phosphate + Orthophosphate (R12241, EC 2.3.1.275). Catalysed by acyl phosphate:glycerol-3-phosphate acyltransferase: plsY (SGRAN_1989).
  1,2-Diacyl-sn-glycerol => 1,2-Diacyl-3-alpha-D-glucosyl-sn-glycerol. UDP-glucose + 1,2-Diacyl-sn-glycerol <=> UDP + 1,2-Diacyl-3-alpha-D-glucosyl-sn-glycerol (R10850, EC 2.4.1.337). Catalysed by 1,2-diacylglycerol 3-alpha-glucosyltransferase/glucuronosyltransferase: SGRAN_1336.
  D-Glyceraldehyde <=> D-Glycerate. D-Glyceraldehyde + NAD+ + H2O <=> D-Glycerate + NADH + H+ (R01752, EC 1.2.1.3). Catalysed by aldehyde dehydrogenase (NAD+): badH (SGRAN_1062), betB (SGRAN_3459).
  Acyl-[acyl-carrier protein] => Acyl phosphate. Acyl-[acyl-carrier protein] + Orthophosphate <=> Acyl phosphate + Acyl-carrier protein (R12240, EC 2.3.1.274). Catalysed by phosphate acyltransferase: plsX (SGRAN_3049).

[Modules complete in this genome]
  Acylglycerol degradation (M00098)
